Lactobacillus plantarum subsp. argentoratensis DSM 16365 (Tjmoutinho/Lactobacillus): Nicotinate and nicotinamide metabolism
Organism: Lactiplantibacillus argentoratensis DSM 16365
8 reactions and 9 genes.
The model file names no subsystems; reactions are grouped by the subsystem or pathway that their identifiers have in BiGG, VMH, KEGG or MetaCyc, so a group may be only a fragment of its pathway.

1. Nicotinamide amidohydrolase (rxn00938_c), EC 3.5.1.19, 3.5.1.4
   H2O + Nicotinamide => NH3 + Niacin  (cytosol)
   Genes: 1423831_._3_._peg_._519

2. Nicotinate D-ribonucleotide:diphosphate phosphoribosyltransferase (rxn01265_c), EC 2.4.2.11
   PPi + Nicotinate ribonucleotide <=> PRPP + Niacin  (cytosol)
   Genes: 1423831_._3_._peg_._2751 or 1423831_._3_._peg_._2932

3. Nicotinate-nucleotide:pyrophosphate phosphoribosyltransferase (carboxylating) (rxn02402_c), EC 2.4.2.19
   H+ + PRPP + Quinolinate => CO2 + PPi + Nicotinate ribonucleotide  (cytosol)
   Genes: 1423831_._3_._peg_._2105

4. ATP:nicotinamide-nucleotide adenylyltransferase (rxn02155_c), EC 2.7.7.1, 2.7.7.18
   ATP + Nicotinate ribonucleotide <=> PPi + Deamido-NAD  (cytosol)
   Genes: 1423831_._3_._peg_._1016 or 1423831_._3_._peg_._1016

5. deamido-NAD+:ammonia ligase (AMP-forming) (rxn00138_c), EC 6.3.1.5, 6.3.5.1
   ATP + NH3 + Deamido-NAD => NAD + PPi + AMP + 2 H+  (cytosol)
   Genes: 1423831_._3_._peg_._2750

6. ATP:N-ribosylnicotinamide 5'-phosphotransferase (rxn01671_c), EC 2.7.1.22
   ATP + N-Ribosylnicotinamide <=> ADP + H+ + Nicotinamide ribonucleotide  (cytosol)
   Genes: 1423831_._3_._peg_._1604 or 1423831_._3_._peg_._357

7. ATP:nicotinamide-nucleotide adenylyltransferase (rxn00105_c), EC 2.7.7.1, 2.7.7.18
   ATP + Nicotinamide ribonucleotide <=> NAD + PPi  (cytosol)
   Genes: 1423831_._3_._peg_._1016

8. ATP:NAD+ 2'-phosphotransferase (rxn00077_c), EC 2.7.1.23
   ATP + NAD <=> NADP + ADP + H+  (cytosol)
   Genes: 1423831_._3_._peg_._559